A KEGG organism pathway
Organism: Hibiscus syriacus (Rose-of-Sharon) (Eukaryotes > Plants > Eudicots > Mallow family)
Derived from the reference map by orthology, which does not show that the pathway is active here.

[Reactions]
  Plastoquinol + Oxidized plastocyanin => Plastoquinone + Reduced plastocyanin. Plastoquinol + 2 Oxidized plastocyanin + 2 H+ <=> Plastoquinone + 2 Reduced plastocyanin + 4 H+ (R03817, EC 7.1.1.6). Catalysed by cytochrome b6-f complex iron-sulfur subunit: 120129164, 120142870, 120150776, 120178073.
  Plastoquinone + H2O => Plastoquinol + Oxygen. 2 H2O + 2 Plastoquinone + 4 hn <=> Oxygen + 2 Plastoquinol (R09503, EC 1.10.3.9). Catalysed by photosystem II P680 reaction center D1 protein: 120175012, psbA (24143763); photosystem II P680 reaction center D2 protein: psbD (24143772).
  Reduced plastocyanin + Oxidized ferredoxin => Oxidized plastocyanin + Reduced ferredoxin. Reduced plastocyanin + Oxidized ferredoxin + hn <=> Oxidized plastocyanin + Reduced ferredoxin (R09542, EC 1.97.1.12). Catalysed by photosystem I P700 chlorophyll a apoprotein A1: 120202670, psaA (24143706); photosystem I P700 chlorophyll a apoprotein A2: 120202665, psaB (24143705); photosystem I iron-sulfur center: psaC (24143756).

[Other genes on the map]
  120124495: ATP synthase subunit a, chloroplastic [K02108]
  atpI (24143694): ATP synthase CFO A subunit [K02108]
  120207748: ATP synthase subunit b', chloroplastic-like [K02109]
  atpF (24143692): ATP synthase CFO B subunit [K02109]
  atpH (24143693): ATP synthase CFO C subunit [K02110]
  atpA (24143767): ATP synthase CF1 alpha subunit [K02111; EC 7.1.2.2, 7.2.2.1]
  atpB (24143713): ATP synthase CF1 beta subunit [K02112; EC 7.1.2.2, 7.2.2.1]
  120114120: ATP synthase subunit delta, chloroplastic-like [K02113]
  120123827: ATP synthase subunit delta, chloroplastic-like [K02113]
  120127408: ATP synthase subunit delta, chloroplastic-like [K02113]
  120127956: ATP synthase subunit delta, chloroplastic-like [K02113]
  120159245: ATP synthase subunit delta, chloroplastic-like [K02113]
  120160757: ATP synthase subunit delta, chloroplastic-like [K02113]
  120176123: ATP synthase subunit delta, chloroplastic-like [K02113]
  atpE (24143781): ATP synthase CF1 epsilon subunit [K02114]
  120126574: LOW QUALITY PROTEIN: ATP synthase gamma chain 2, chloroplastic-like [K02115]
  120147233: ATP synthase gamma chain, chloroplastic-like [K02115]
  120151737: ATP synthase gamma chain, chloroplastic-like [K02115]
  120188264: ATP synthase gamma chain, chloroplastic-like [K02115]
  120204222: LOW QUALITY PROTEIN: ATP synthase gamma chain, chloroplastic-like [K02115]
  120182670: cytochrome f [K02634]
  petA (24143719): cytochrome f [K02634]
  petB (24143735): cytochrome b6 [K02635]
  petD (24143736): cytochrome b6/f complex subunit IV [K02637]
  120127094: plastocyanin-like [K02638]
  120168196: plastocyanin [K02638]
  120190314: plastocyanin [K02638]
  120194727: plastocyanin A, chloroplastic-like [K02638]
  120216710: plastocyanin B'/B'' [K02638]
  120114504: ferredoxin C 2, chloroplastic-like [K02639]
  120124503: ferredoxin-1-like [K02639]
  120141974: ferredoxin C 2, chloroplastic-like [K02639]
  120142107: ferredoxin-1-like [K02639]
  120143398: ferredoxin, root R-B2-like [K02639]
  120144986: ferredoxin-1-like [K02639]
  120148273: ferredoxin, root R-B2-like [K02639]
  120156950: ferredoxin-like [K02639]
  120161834: ferredoxin, root R-B2-like isoform X1 [K02639]
  120170488: ferredoxin, root R-B1-like [K02639]
  120179509: ferredoxin, root R-B2-like [K02639]
  120186979: ferredoxin C 2, chloroplastic-like [K02639]
  120193469: ferredoxin C 2, chloroplastic-like [K02639]
  120194458: ferredoxin, root R-B2-like [K02639]
  120198707: ferredoxin C 1, chloroplastic-like [K02639]
  120211906: ferredoxin, root R-B2-like [K02639]
  petG (24143725): cytochrome b6/f complex subunit 5 [K02640]
  120116970: ferredoxin--NADP reductase, root-type isozyme, chloroplastic-like [K02641; EC 1.18.1.2]
  120131750: ferredoxin--NADP reductase, root isozyme, chloroplastic-like [K02641; EC 1.18.1.2]
  120152177: ferredoxin--NADP reductase, leaf isozyme, chloroplastic [K02641; EC 1.18.1.2]
  120153134: ferredoxin--NADP reductase, leaf isozyme, chloroplastic-like [K02641; EC 1.18.1.2]
  120168195: ferredoxin--NADP reductase, leaf-type isozyme, chloroplastic-like [K02641; EC 1.18.1.2]
  120183837: ferredoxin--NADP reductase, leaf isozyme, chloroplastic-like [K02641; EC 1.18.1.2]
  120191551: ferredoxin--NADP reductase, root-type isozyme, chloroplastic-like [K02641; EC 1.18.1.2]
  120216697: ferredoxin--NADP reductase, leaf-type isozyme, chloroplastic-like [K02641; EC 1.18.1.2]
  120152030: photosystem I reaction center subunit II, chloroplastic [K02692]
  120152934: photosystem I reaction center subunit II, chloroplastic-like [K02692]
  120164035: photosystem I reaction center subunit II, chloroplastic-like [K02692]
  120173812: photosystem I reaction center subunit II, chloroplastic-like [K02692]
  120204879: photosystem I reaction center subunit II, chloroplastic-like [K02692]
  120218252: photosystem I reaction center subunit II, chloroplastic-like isoform X1 [K02692]
  120127114: photosystem I reaction center subunit IV A, chloroplastic-like [K02693]
  120129702: photosystem I reaction center subunit IV B, chloroplastic-like [K02693]
  120130775: photosystem I reaction center subunit IV B, chloroplastic-like [K02693]
  120152162: photosystem I reaction center subunit IV, chloroplastic-like [K02693]
  120152993: photosystem I reaction center subunit IV B, chloroplastic-like [K02693]
  120153223: photosystem I reaction center subunit IV, chloroplastic-like [K02693]
  120165316: photosystem I reaction center subunit IV B, chloroplastic-like isoform X1 [K02693]
  120172424: photosystem I reaction center subunit IV A, chloroplastic-like [K02693]
  120188671: photosystem I reaction center subunit IV A, chloroplastic-like [K02693]
  120119664: photosystem I reaction center subunit III, chloroplastic-like [K02694]
  120131342: LOW QUALITY PROTEIN: photosystem I reaction center subunit III, chloroplastic-like [K02694]
  120148524: photosystem I reaction center subunit III, chloroplastic-like [K02694]
  120195142: photosystem I reaction center subunit III, chloroplastic-like [K02694]
  120201823: photosystem I reaction center subunit III, chloroplastic-like [K02694]
  120216878: photosystem I reaction center subunit III, chloroplastic-like [K02694]
  120133348: photosystem I reaction center subunit VI, chloroplastic-like [K02695]
  120136067: photosystem I reaction center subunit VI, chloroplastic-like [K02695]
  120190765: photosystem I reaction center subunit VI, chloroplastic-like [K02695]
  120193990: photosystem I reaction center subunit VI, chloroplastic-like [K02695]
  psaI (24143716): photosystem I subunit VIII [K02696]
  psaJ (24143783): photosystem I subunit IX [K02697]
  120149442: photosystem I reaction center subunit psaK, chloroplastic [K02698]
  120201701: photosystem I reaction center subunit psaK, chloroplastic-like [K02698]
  120203515: photosystem I reaction center subunit psaK, chloroplastic-like [K02698]
  120161339: photosystem I reaction center subunit XI, chloroplastic-like [K02699]
  120182828: photosystem I reaction center subunit XI, chloroplastic-like [K02699]
  120209169: photosystem I reaction center subunit XI, chloroplastic-like [K02699]
  120122631: photosystem I reaction center subunit N, chloroplastic-like [K02701]
  120195554: photosystem I reaction center subunit N, chloroplastic-like isoform X1 [K02701]
  120207462: photosystem I reaction center subunit N, chloroplastic-like [K02701]
  120213013: photosystem I reaction center subunit N, chloroplastic-like [K02701]
  psbB (24143731): photosystem II 47 kDa protein [K02704]
  psbC (24143702): photosystem II 44 kDa protein [K02705]
  psbE (24143723): photosystem II protein V [K02707]
  psbF (24143722): photosystem II reaction center subunit VI [K02708]
  psbH (24143734): photosystem II protein H [K02709]
  psbI (24143690): photosystem II protein I [K02710]
  psbJ (24143720): photosystem II protein J [K02711]
  psbK (24143765): photosystem II protein K [K02712]
  psbL (24143721): photosystem II protein L [K02713]
  psbM (24143700): photosystem II protein M [K02714]
  120137866: oxygen-evolving enhancer protein 1, chloroplastic-like [K02716]
  120137867: oxygen-evolving enhancer protein 1, chloroplastic [K02716]
  120159644: oxygen-evolving enhancer protein 1, chloroplastic-like [K02716]
  120212535: oxygen-evolving enhancer protein 1, chloroplastic-like [K02716]
  120137647: oxygen-evolving enhancer protein 2, chloroplastic-like [K02717]
  120138439: oxygen-evolving enhancer protein 2, chloroplastic-like [K02717]
  120139502: oxygen-evolving enhancer protein 2-3, chloroplastic-like [K02717]
  120143796: psbP-like protein 1, chloroplastic [K02717]
  120162911: oxygen-evolving enhancer protein 2, chloroplastic-like [K02717]
  120165858: psbP-like protein 1, chloroplastic [K02717]
  120169618: oxygen-evolving enhancer protein 2, chloroplastic-like [K02717]
  120187868: oxygen-evolving enhancer protein 2, chloroplastic-like [K02717]
  120195698: oxygen-evolving enhancer protein 2, chloroplastic-like [K02717]
  120202488: oxygen-evolving enhancer protein 2, chloroplastic-like [K02717]
  120219044: psbP-like protein 1, chloroplastic [K02717]
  psbT (24143732): photosystem II protein T [K02718]
  120127135: photosystem II reaction center W protein, chloroplastic-like [K02721]
  120130574: photosystem II reaction center W protein, chloroplastic-like [K02721]
  120136767: photosystem II reaction center W protein, chloroplastic-like [K02721]
  120143479: photosystem II reaction center W protein, chloroplastic-like [K02721]
  120161366: photosystem II reaction center W protein, chloroplastic-like [K02721]
  120165827: photosystem II reaction center W protein, chloroplastic-like [K02721]
  120174191: photosystem II reaction center W protein, chloroplastic-like [K02721]
  120174423: photosystem II reaction center W protein, chloroplastic-like [K02721]
  120204990: photosystem II reaction center W protein, chloroplastic-like [K02721]
  120134485: photosystem II core complex proteins psbY, chloroplastic-like [K02723]
  120145137: photosystem II core complex proteins psbY, chloroplastic-like [K02723]
  120149384: photosystem II core complex proteins psbY, chloroplastic-like [K02723]
  120211550: photosystem II core complex proteins psbY, chloroplastic-like [K02723]
  psbZ (24143773): photosystem II reaction center Z protein [K02724]
  120114062: photosystem II 10 kDa polypeptide, chloroplastic-like [K03541]
  120130401: photosystem II 10 kDa polypeptide, chloroplastic-like [K03541]
  120143282: photosystem II 10 kDa polypeptide, chloroplastic-like [K03541]
  120159217: photosystem II 10 kDa polypeptide, chloroplastic-like [K03541]
  120205173: photosystem II 10 kDa polypeptide, chloroplastic-like [K03541]
  120126299: photosystem II 22 kDa protein, chloroplastic-like [K03542]
  120129926: photosystem II 22 kDa protein, chloroplastic-like [K03542]
  120139821: photosystem II 22 kDa protein, chloroplastic-like [K03542]
  120145855: photosystem II 22 kDa protein, chloroplastic-like [K03542]
  120155655: photosystem II 22 kDa protein, chloroplastic-like [K03542]
  120155786: photosystem II 22 kDa protein, chloroplastic-like [K03542]
  120197952: photosystem II 22 kDa protein, chloroplastic-like [K03542]
  120216943: photosystem II 22 kDa protein, chloroplastic-like [K03542]
  petN (24143768): cytochrome b6/f complex subunit N [K03689]
  120119842: oxygen-evolving enhancer protein 3-2, chloroplastic-like [K08901]
  120122333: photosynthetic NDH subunit of lumenal location 3, chloroplastic-like isoform X1 [K08901]
  120127552: oxygen-evolving enhancer protein 3, chloroplastic-like [K08901]
  120130661: photosynthetic NDH subunit of lumenal location 2, chloroplastic-like [K08901]
  120147011: oxygen-evolving enhancer protein 3-2, chloroplastic-like [K08901]
  120174825: photosynthetic NDH subunit of lumenal location 2, chloroplastic-like [K08901]
  120189391: oxygen-evolving enhancer protein 3-2, chloroplastic-like [K08901]
  120204243: oxygen-evolving enhancer protein 3, chloroplastic-like [K08901]
  120205895: oxygen-evolving enhancer protein 3, chloroplastic-like [K08901]
  120206080: oxygen-evolving enhancer protein 3-1, chloroplastic-like [K08901]
  120211163: photosynthetic NDH subunit of lumenal location 2, chloroplastic-like [K08901]
  120123809: photosystem II repair protein PSB27-H1, chloroplastic-like [K08902]
  120128003: photosystem II repair protein PSB27-H1, chloroplastic-like [K08902]
  120160394: photosystem II repair protein PSB27-H1, chloroplastic-like [K08902]
  120176036: photosystem II repair protein PSB27-H1, chloroplastic-like [K08902]
  120184078: photosystem II repair protein PSB27-H1, chloroplastic-like [K08902]
  120186446: photosystem II repair protein PSB27-H1, chloroplastic-like [K08902]
  120119908: photosystem II reaction center PSB28 protein, chloroplastic-like [K08903]
  120188562: photosystem II reaction center PSB28 protein, chloroplastic-like [K08903]
  120123296: photosystem I reaction center subunit V, chloroplastic-like [K08905]
  120146209: photosystem I reaction center subunit V, chloroplastic-like [K08905]
  120205293: photosystem I reaction center subunit V, chloroplastic-like [K08905]
  120219558: photosystem I reaction center subunit V, chloroplastic-like [K08905]
  120217747: cytochrome c6, chloroplastic-like [K08906]
  120148408: photosystem I subunit O-like [K14332]
  120194459: photosystem I subunit O-like isoform X1 [K14332]
  120211844: photosystem I subunit O-like [K14332]

Name of this pathway: Photosynthesis - Hibiscus syriacus (Rose-of-Sharon)
KEGG pathway hsyr00195
Class: Metabolism > Energy metabolism

[Modules complete in this genome]
  F-type ATPase, prokaryotes and chloroplasts (M00157)
  Photosystem II (M00161)
  Photosystem I (M00163)
